ecModel_batch (Yeast-Species-GEMs, ec_Lachancea_fermentati_GEM): Reactions with no subsystem (part 10 of 16)
Organism: Lachancea fermentati
3357 reactions and 623 genes.

1986. 1-phosphatidyl-1D-myo-inositol (1-18:0, 2-16:1) transport, cytoplasm-ER membrane
   1-phosphatidyl-1D-myo-inositol (1-18:0, 2-16:1) [cytoplasm] → 1-phosphatidyl-1D-myo-inositol (1-18:0, 2-16:1) [endoplasmic reticulum membrane]

1987. PI 3,5-P2 phosphatase (1-16:0, 2-16:1), vacuolar membrane, EC 3.1.3.-
   H2O + 1-phosphatidyl-1D-myo-inositol 3,5-bisphosphate (1-16:0, 2-16:1) → phosphate + 1-phosphatidyl-1D-myo-inositol 3-phosphate (1-16:0, 2-16:1)  (vacuolar membrane)
   Genes: VAC14 and FIG4

1988. 1-phosphatidyl-1D-myo-inositol 3-phosphate (1-16:0, 2-16:1) transport, vacuolar membrane-ER membrane
   1-phosphatidyl-1D-myo-inositol 3-phosphate (1-16:0, 2-16:1) [vacuolar membrane] → 1-phosphatidyl-1D-myo-inositol 3-phosphate (1-16:0, 2-16:1) [endoplasmic reticulum membrane]

1989. 1-phosphatidyl-1D-myo-inositol 3-phosphate (1-16:0, 2-16:1) transport, vacuolar membrane-ER membrane (reversible)
   1-phosphatidyl-1D-myo-inositol 3-phosphate (1-16:0, 2-16:1) [endoplasmic reticulum membrane] → 1-phosphatidyl-1D-myo-inositol 3-phosphate (1-16:0, 2-16:1) [vacuolar membrane]

1990. 1-phosphatidyl-1D-myo-inositol 3-phosphate (1-16:0, 2-16:1) transport, vacuolar membrane-Golgi membrane
   1-phosphatidyl-1D-myo-inositol 3-phosphate (1-16:0, 2-16:1) [vacuolar membrane] → 1-phosphatidyl-1D-myo-inositol 3-phosphate (1-16:0, 2-16:1) [Golgi membrane]

1991. 1-phosphatidyl-1D-myo-inositol 3-phosphate (1-16:0, 2-16:1) transport, vacuolar membrane-Golgi membrane (reversible)
   1-phosphatidyl-1D-myo-inositol 3-phosphate (1-16:0, 2-16:1) [Golgi membrane] → 1-phosphatidyl-1D-myo-inositol 3-phosphate (1-16:0, 2-16:1) [vacuolar membrane]

1992. PI 3,5-P2 phosphatase (1-16:1, 2-16:1), vacuolar membrane, EC 3.1.3.-
   H2O + 1-phosphatidyl-1D-myo-inositol 3,5-bisphosphate (1-16:1, 2-16:1) → phosphate + 1-phosphatidyl-1D-myo-inositol 3-phosphate (1-16:1, 2-16:1)  (vacuolar membrane)
   Genes: VAC14 and FIG4

1993. 1-phosphatidyl-1D-myo-inositol 3-phosphate (1-16:1, 2-16:1) transport, vacuolar membrane-ER membrane
   1-phosphatidyl-1D-myo-inositol 3-phosphate (1-16:1, 2-16:1) [vacuolar membrane] → 1-phosphatidyl-1D-myo-inositol 3-phosphate (1-16:1, 2-16:1) [endoplasmic reticulum membrane]

1994. 1-phosphatidyl-1D-myo-inositol 3-phosphate (1-16:1, 2-16:1) transport, vacuolar membrane-ER membrane (reversible)
   1-phosphatidyl-1D-myo-inositol 3-phosphate (1-16:1, 2-16:1) [endoplasmic reticulum membrane] → 1-phosphatidyl-1D-myo-inositol 3-phosphate (1-16:1, 2-16:1) [vacuolar membrane]

1995. 1-phosphatidyl-1D-myo-inositol 3-phosphate (1-16:1, 2-16:1) transport, vacuolar membrane-Golgi membrane
   1-phosphatidyl-1D-myo-inositol 3-phosphate (1-16:1, 2-16:1) [vacuolar membrane] → 1-phosphatidyl-1D-myo-inositol 3-phosphate (1-16:1, 2-16:1) [Golgi membrane]

1996. 1-phosphatidyl-1D-myo-inositol 3-phosphate (1-16:1, 2-16:1) transport, vacuolar membrane-Golgi membrane (reversible)
   1-phosphatidyl-1D-myo-inositol 3-phosphate (1-16:1, 2-16:1) [Golgi membrane] → 1-phosphatidyl-1D-myo-inositol 3-phosphate (1-16:1, 2-16:1) [vacuolar membrane]

1997. PI 3,5-P2 phosphatase (1-18:0, 2-16:1), vacuolar membrane, EC 3.1.3.-
   H2O + 1-phosphatidyl-1D-myo-inositol 3,5-bisphosphate (1-18:0, 2-16:1) → phosphate + 1-phosphatidyl-1D-myo-inositol 3-phosphate (1-18:0, 2-16:1)  (vacuolar membrane)
   Genes: VAC14 and FIG4

1998. 1-phosphatidyl-1D-myo-inositol 3-phosphate (1-18:0, 2-16:1) transport, vacuolar membrane-ER membrane
   1-phosphatidyl-1D-myo-inositol 3-phosphate (1-18:0, 2-16:1) [vacuolar membrane] → 1-phosphatidyl-1D-myo-inositol 3-phosphate (1-18:0, 2-16:1) [endoplasmic reticulum membrane]

1999. 1-phosphatidyl-1D-myo-inositol 3-phosphate (1-18:0, 2-16:1) transport, vacuolar membrane-ER membrane (reversible)
   1-phosphatidyl-1D-myo-inositol 3-phosphate (1-18:0, 2-16:1) [endoplasmic reticulum membrane] → 1-phosphatidyl-1D-myo-inositol 3-phosphate (1-18:0, 2-16:1) [vacuolar membrane]

2000. 1-phosphatidyl-1D-myo-inositol 3-phosphate (1-18:0, 2-16:1) transport, vacuolar membrane-Golgi membrane
   1-phosphatidyl-1D-myo-inositol 3-phosphate (1-18:0, 2-16:1) [vacuolar membrane] → 1-phosphatidyl-1D-myo-inositol 3-phosphate (1-18:0, 2-16:1) [Golgi membrane]

2001. 1-phosphatidyl-1D-myo-inositol 3-phosphate (1-18:0, 2-16:1) transport, vacuolar membrane-Golgi membrane (reversible)
   1-phosphatidyl-1D-myo-inositol 3-phosphate (1-18:0, 2-16:1) [Golgi membrane] → 1-phosphatidyl-1D-myo-inositol 3-phosphate (1-18:0, 2-16:1) [vacuolar membrane]

2002. PI 3,5-P2 phosphatase (1-18:1, 2-16:1), vacuolar membrane, EC 3.1.3.-
   H2O + 1-phosphatidyl-1D-myo-inositol 3,5-bisphosphate (1-18:1, 2-16:1) → phosphate + 1-phosphatidyl-1D-myo-inositol 3-phosphate (1-18:1, 2-16:1)  (vacuolar membrane)
   Genes: VAC14 and FIG4

2003. 1-phosphatidyl-1D-myo-inositol 3-phosphate (1-18:1, 2-16:1) transport, vacuolar membrane-ER membrane
   1-phosphatidyl-1D-myo-inositol 3-phosphate (1-18:1, 2-16:1) [vacuolar membrane] → 1-phosphatidyl-1D-myo-inositol 3-phosphate (1-18:1, 2-16:1) [endoplasmic reticulum membrane]

2004. 1-phosphatidyl-1D-myo-inositol 3-phosphate (1-18:1, 2-16:1) transport, vacuolar membrane-ER membrane (reversible)
   1-phosphatidyl-1D-myo-inositol 3-phosphate (1-18:1, 2-16:1) [endoplasmic reticulum membrane] → 1-phosphatidyl-1D-myo-inositol 3-phosphate (1-18:1, 2-16:1) [vacuolar membrane]

2005. 1-phosphatidyl-1D-myo-inositol 3-phosphate (1-18:1, 2-16:1) transport, vacuolar membrane-Golgi membrane
   1-phosphatidyl-1D-myo-inositol 3-phosphate (1-18:1, 2-16:1) [vacuolar membrane] → 1-phosphatidyl-1D-myo-inositol 3-phosphate (1-18:1, 2-16:1) [Golgi membrane]

2006. 1-phosphatidyl-1D-myo-inositol 3-phosphate (1-18:1, 2-16:1) transport, vacuolar membrane-Golgi membrane (reversible)
   1-phosphatidyl-1D-myo-inositol 3-phosphate (1-18:1, 2-16:1) [Golgi membrane] → 1-phosphatidyl-1D-myo-inositol 3-phosphate (1-18:1, 2-16:1) [vacuolar membrane]

2007. PI 3,5-P2 phosphatase (1-16:0, 2-18:1), vacuolar membrane, EC 3.1.3.-
   H2O + 1-phosphatidyl-1D-myo-inositol 3,5-bisphosphate (1-16:0, 2-18:1) → phosphate + 1-phosphatidyl-1D-myo-inositol 3-phosphate (1-16:0, 2-18:1)  (vacuolar membrane)
   Genes: VAC14 and FIG4

2008. 1-phosphatidyl-1D-myo-inositol 3-phosphate (1-16:0, 2-18:1) transport, vacuolar membrane-ER membrane
   1-phosphatidyl-1D-myo-inositol 3-phosphate (1-16:0, 2-18:1) [vacuolar membrane] → 1-phosphatidyl-1D-myo-inositol 3-phosphate (1-16:0, 2-18:1) [endoplasmic reticulum membrane]

2009. 1-phosphatidyl-1D-myo-inositol 3-phosphate (1-16:0, 2-18:1) transport, vacuolar membrane-ER membrane (reversible)
   1-phosphatidyl-1D-myo-inositol 3-phosphate (1-16:0, 2-18:1) [endoplasmic reticulum membrane] → 1-phosphatidyl-1D-myo-inositol 3-phosphate (1-16:0, 2-18:1) [vacuolar membrane]

2010. 1-phosphatidyl-1D-myo-inositol 3-phosphate (1-16:0, 2-18:1) transport, vacuolar membrane-Golgi membrane
   1-phosphatidyl-1D-myo-inositol 3-phosphate (1-16:0, 2-18:1) [vacuolar membrane] → 1-phosphatidyl-1D-myo-inositol 3-phosphate (1-16:0, 2-18:1) [Golgi membrane]

2011. 1-phosphatidyl-1D-myo-inositol 3-phosphate (1-16:0, 2-18:1) transport, vacuolar membrane-Golgi membrane (reversible)
   1-phosphatidyl-1D-myo-inositol 3-phosphate (1-16:0, 2-18:1) [Golgi membrane] → 1-phosphatidyl-1D-myo-inositol 3-phosphate (1-16:0, 2-18:1) [vacuolar membrane]

2012. PI 3,5-P2 phosphatase (1-16:1, 2-18:1), vacuolar membrane, EC 3.1.3.-
   H2O + 1-phosphatidyl-1D-myo-inositol 3,5-bisphosphate (1-16:1, 2-18:1) → phosphate + 1-phosphatidyl-1D-myo-inositol 3-phosphate (1-16:1, 2-18:1)  (vacuolar membrane)
   Genes: VAC14 and FIG4

2013. 1-phosphatidyl-1D-myo-inositol 3-phosphate (1-16:1, 2-18:1) transport, vacuolar membrane-ER membrane
   1-phosphatidyl-1D-myo-inositol 3-phosphate (1-16:1, 2-18:1) [vacuolar membrane] → 1-phosphatidyl-1D-myo-inositol 3-phosphate (1-16:1, 2-18:1) [endoplasmic reticulum membrane]

2014. 1-phosphatidyl-1D-myo-inositol 3-phosphate (1-16:1, 2-18:1) transport, vacuolar membrane-ER membrane (reversible)
   1-phosphatidyl-1D-myo-inositol 3-phosphate (1-16:1, 2-18:1) [endoplasmic reticulum membrane] → 1-phosphatidyl-1D-myo-inositol 3-phosphate (1-16:1, 2-18:1) [vacuolar membrane]

2015. 1-phosphatidyl-1D-myo-inositol 3-phosphate (1-16:1, 2-18:1) transport, vacuolar membrane-Golgi membrane
   1-phosphatidyl-1D-myo-inositol 3-phosphate (1-16:1, 2-18:1) [vacuolar membrane] → 1-phosphatidyl-1D-myo-inositol 3-phosphate (1-16:1, 2-18:1) [Golgi membrane]

2016. 1-phosphatidyl-1D-myo-inositol 3-phosphate (1-16:1, 2-18:1) transport, vacuolar membrane-Golgi membrane (reversible)
   1-phosphatidyl-1D-myo-inositol 3-phosphate (1-16:1, 2-18:1) [Golgi membrane] → 1-phosphatidyl-1D-myo-inositol 3-phosphate (1-16:1, 2-18:1) [vacuolar membrane]

2017. PI 3,5-P2 phosphatase (1-18:0, 2-18:1), vacuolar membrane, EC 3.1.3.-
   H2O + 1-phosphatidyl-1D-myo-inositol 3,5-bisphosphate (1-18:0, 2-18:1) → phosphate + 1-phosphatidyl-1D-myo-inositol 3-phosphate (1-18:0, 2-18:1)  (vacuolar membrane)
   Genes: VAC14 and FIG4

2018. 1-phosphatidyl-1D-myo-inositol 3-phosphate (1-18:0, 2-18:1) transport, vacuolar membrane-ER membrane
   1-phosphatidyl-1D-myo-inositol 3-phosphate (1-18:0, 2-18:1) [vacuolar membrane] → 1-phosphatidyl-1D-myo-inositol 3-phosphate (1-18:0, 2-18:1) [endoplasmic reticulum membrane]

2019. 1-phosphatidyl-1D-myo-inositol 3-phosphate (1-18:0, 2-18:1) transport, vacuolar membrane-ER membrane (reversible)
   1-phosphatidyl-1D-myo-inositol 3-phosphate (1-18:0, 2-18:1) [endoplasmic reticulum membrane] → 1-phosphatidyl-1D-myo-inositol 3-phosphate (1-18:0, 2-18:1) [vacuolar membrane]

2020. 1-phosphatidyl-1D-myo-inositol 3-phosphate (1-18:0, 2-18:1) transport, vacuolar membrane-Golgi membrane
   1-phosphatidyl-1D-myo-inositol 3-phosphate (1-18:0, 2-18:1) [vacuolar membrane] → 1-phosphatidyl-1D-myo-inositol 3-phosphate (1-18:0, 2-18:1) [Golgi membrane]

2021. 1-phosphatidyl-1D-myo-inositol 3-phosphate (1-18:0, 2-18:1) transport, vacuolar membrane-Golgi membrane (reversible)
   1-phosphatidyl-1D-myo-inositol 3-phosphate (1-18:0, 2-18:1) [Golgi membrane] → 1-phosphatidyl-1D-myo-inositol 3-phosphate (1-18:0, 2-18:1) [vacuolar membrane]

2022. PI 3,5-P2 phosphatase (1-18:1, 2-18:1), vacuolar membrane, EC 3.1.3.-
   H2O + 1-phosphatidyl-1D-myo-inositol 3,5-bisphosphate (1-18:1, 2-18:1) → phosphate + 1-phosphatidyl-1D-myo-inositol 3-phosphate (1-18:1, 2-18:1)  (vacuolar membrane)
   Genes: VAC14 and FIG4

2023. 1-phosphatidyl-1D-myo-inositol 3-phosphate (1-18:1, 2-18:1) transport, vacuolar membrane-ER membrane
   1-phosphatidyl-1D-myo-inositol 3-phosphate (1-18:1, 2-18:1) [vacuolar membrane] → 1-phosphatidyl-1D-myo-inositol 3-phosphate (1-18:1, 2-18:1) [endoplasmic reticulum membrane]

2024. 1-phosphatidyl-1D-myo-inositol 3-phosphate (1-18:1, 2-18:1) transport, vacuolar membrane-ER membrane (reversible)
   1-phosphatidyl-1D-myo-inositol 3-phosphate (1-18:1, 2-18:1) [endoplasmic reticulum membrane] → 1-phosphatidyl-1D-myo-inositol 3-phosphate (1-18:1, 2-18:1) [vacuolar membrane]

2025. 1-phosphatidyl-1D-myo-inositol 3-phosphate (1-18:1, 2-18:1) transport, vacuolar membrane-Golgi membrane
   1-phosphatidyl-1D-myo-inositol 3-phosphate (1-18:1, 2-18:1) [vacuolar membrane] → 1-phosphatidyl-1D-myo-inositol 3-phosphate (1-18:1, 2-18:1) [Golgi membrane]

2026. 1-phosphatidyl-1D-myo-inositol 3-phosphate (1-18:1, 2-18:1) transport, vacuolar membrane-Golgi membrane (reversible)
   1-phosphatidyl-1D-myo-inositol 3-phosphate (1-18:1, 2-18:1) [Golgi membrane] → 1-phosphatidyl-1D-myo-inositol 3-phosphate (1-18:1, 2-18:1) [vacuolar membrane]

2027. episteryl ester hydrolase (16:1), lipid particle, EC 3.1.1.13
   H2O + episteryl palmitoleate → H+ + palmitoleate + episterol  (lipid particle)
   Genes: YEH1

2028. hexadecenoate (n-C16:1) transport, cytoplasm-lipid particle (reversible)
   palmitoleate [lipid particle] → palmitoleate [cytoplasm]

2029. palmitoleate [cytoplasm] SLIME rxn
   palmitoleate → 0.253405 fatty acid backbone + 0.254413 C16:1 chain  (cytoplasm)

2030. fatty acid transport
   palmitoleate [cytoplasm] → palmitoleate [peroxisome]

2031. fatty acid transport (reversible)
   palmitoleate [peroxisome] → palmitoleate [cytoplasm]

2032. palmitoleate transport, cytoplasm-ER membrane
   palmitoleate [cytoplasm] → palmitoleate [endoplasmic reticulum membrane]

2033. palmitoleate transport, cytoplasm-ER membrane (reversible)
   palmitoleate [endoplasmic reticulum membrane] → palmitoleate [cytoplasm]

2034. hexadecenoate (n-C16:1) transport, cytoplasm-lipid particle
   palmitoleate [cytoplasm] → palmitoleate [lipid particle]

2035. hexadecenoate (n-C16:1) transport (reversible)
   palmitoleate [cytoplasm] → palmitoleate [extracellular]

2036. hexadecenoate (n-C16:1) transport
   palmitoleate [extracellular] → palmitoleate [cytoplasm]

2037. palmitoleate transport, cell envelope-cytoplasm (reversible)
   palmitoleate [cytoplasm] → palmitoleate [cell envelope]

2038. palmitoleate transport, cell envelope-cytoplasm
   palmitoleate [cell envelope] → palmitoleate [cytoplasm]

2039. episterol transport, ER membrane-lipid particle (reversible)
   episterol [lipid particle] → episterol [endoplasmic reticulum membrane]

2040. episterol transport, ER membrane-lipid particle
   episterol [endoplasmic reticulum membrane] → episterol [lipid particle]

2041. episterol transport, cytoplasm-ER membrane (reversible)
   episterol [endoplasmic reticulum membrane] → episterol [cytoplasm]

2042. episterol transport, cytoplasm-ER membrane
   episterol [cytoplasm] → episterol [endoplasmic reticulum membrane]

2043. episterol transport (reversible)
   episterol [cytoplasm] → episterol [extracellular]
   Genes: PDR11 or AUS1

2044. episterol transport
   episterol [extracellular] → episterol [cytoplasm]
   Genes: PDR11 or AUS1

2045. episteryl ester hydrolase (18:1), lipid particle, EC 3.1.1.13
   H2O + episteryl oleate → H+ + oleate + episterol  (lipid particle)
   Genes: YEH1

2046. fecosteryl ester hydrolase (16:1), lipid particle, EC 3.1.1.13
   H2O + fecosteryl palmitoleate → fecosterol + H+ + palmitoleate  (lipid particle)
   Genes: YEH1

2047. fecosterol transport, ER membrane-lipid particle (reversible)
   fecosterol [lipid particle] → fecosterol [endoplasmic reticulum membrane]

2048. fecosterol transport, ER membrane-lipid particle
   fecosterol [endoplasmic reticulum membrane] → fecosterol [lipid particle]

2049. fecosterol transport, cytoplasm-ER membrane (reversible)
   fecosterol [endoplasmic reticulum membrane] → fecosterol [cytoplasm]

2050. fecosterol transport, cytoplasm-ER membrane
   fecosterol [cytoplasm] → fecosterol [endoplasmic reticulum membrane]

2051. fecosterol transport (reversible)
   fecosterol [cytoplasm] → fecosterol [extracellular]
   Genes: PDR11 or AUS1

2052. fecosterol transport
   fecosterol [extracellular] → fecosterol [cytoplasm]
   Genes: PDR11 or AUS1

2053. fecosterol transport (reversible)
   fecosterol [cytoplasm] → fecosterol [cell envelope]
   Genes: PDR11 or AUS1

2054. fecosterol transport
   fecosterol [cell envelope] → fecosterol [cytoplasm]
   Genes: PDR11 or AUS1

2055. fecosteryl ester hydrolase (18:1), lipid particle, EC 3.1.1.13
   H2O + fecosteryl oleate → fecosterol + H+ + oleate  (lipid particle)
   Genes: YEH1

2056. lanosteryl ester hydrolase (16:1), lipid particle, EC 3.1.1.13
   H2O + lanosteryl palmitoleate → H+ + palmitoleate + lanosterol  (lipid particle)
   Genes: YEH1

2057. lanosterol transport, ER membrane-lipid particle (reversible)
   lanosterol [lipid particle] → lanosterol [endoplasmic reticulum membrane]

2058. lanosterol transport, ER membrane-lipid particle
   lanosterol [endoplasmic reticulum membrane] → lanosterol [lipid particle]

2059. lanosterol transport, cytoplasm-ER membrane (reversible)
   lanosterol [endoplasmic reticulum membrane] → lanosterol [cytoplasm]

2060. lanosterol transport, cytoplasm-ER membrane
   lanosterol [cytoplasm] → lanosterol [endoplasmic reticulum membrane]

2061. lanosterol transport (reversible)
   lanosterol [cytoplasm] → lanosterol [extracellular]
   Genes: PDR11 or AUS1

2062. lanosterol transport
   lanosterol [extracellular] → lanosterol [cytoplasm]
   Genes: PDR11 or AUS1

2063. lanosteryl ester hydrolase (18:1), lipid particle, EC 3.1.1.13
   H2O + lanosteryl oleate → H+ + oleate + lanosterol  (lipid particle)
   Genes: YEH1

2064. zymosteryl ester hydrolase (16:1), lipid particle, EC 3.1.1.13
   H2O + zymosteryl palmitoleate → H+ + zymosterol + palmitoleate  (lipid particle)
   Genes: YEH1

2065. zymosteryl ester hydrolase (18:1), lipid particle, EC 3.1.1.13
   H2O + zymosteryl oleate → H+ + zymosterol + oleate  (lipid particle)
   Genes: YEH1

2066. (R)-mevalonate transport
   (R)-mevalonate [extracellular] → (R)-mevalonate [cytoplasm]

2067. (R)-mevalonate transport (reversible)
   (R)-mevalonate [cytoplasm] → (R)-mevalonate [extracellular]

2068. (R,R)-butanediol transport
   (R,R)-2,3-butanediol [cytoplasm] → (R,R)-2,3-butanediol [extracellular]

2069. (R,R)-butanediol transport (reversible)
   (R,R)-2,3-butanediol [extracellular] → (R,R)-2,3-butanediol [cytoplasm]

2070. 5-formyltetrahydrofolic acid transport
   5-formyltetrahydrofolic acid [extracellular] → 5-formyltetrahydrofolic acid [cytoplasm]

2071. 5-formyltetrahydrofolate:10-formyltetrahydrofolate isomerase
   5-formyltetrahydrofolic acid + ATP + H2O → 10-formyl-THF + ADP + H+ + phosphate  (cytoplasm)
   Genes: FAU1

2072. 5-formyltetrahydrofolic acid transport (reversible)
   5-formyltetrahydrofolic acid [cytoplasm] → 5-formyltetrahydrofolic acid [extracellular]

2073. choline transport
   choline [extracellular] + H+ [extracellular] → choline [cytoplasm] + H+ [cytoplasm]
   Genes: HNM1

2074. Protein PNS1 (pH nine-sensitive protein 1)
   choline [cytoplasm] → choline [extracellular]
   Genes: PNS1

2075. Protein PNS1 (pH nine-sensitive protein 1) (reversible)
   choline [extracellular] → choline [cytoplasm]
   Genes: PNS1

2076. choline transport (reversible)
   choline [cytoplasm] → choline [cell envelope]
   Genes: HNM1 or PNS1

2077. choline transport
   choline [cell envelope] → choline [cytoplasm]
   Genes: HNM1 or PNS1

2078. CTP transport
   CMP [mitochondrion] + CTP [cytoplasm] + H+ [cytoplasm] → CMP [cytoplasm] + CTP [mitochondrion] + H+ [mitochondrion]
   Genes: RIM2

2079. CTP transport, mitochondrion-mitochondrial membrane
   CTP [mitochondrion] → CTP [mitochondrial membrane]
   Genes: RIM2

2080. CTP transport, mitochondrion-mitochondrial membrane (reversible)
   CTP [mitochondrial membrane] → CTP [mitochondrion]
   Genes: RIM2

2081. CTP/CMP antiport
   CMP [mitochondrion] + CTP [cytoplasm] + 2 H+ [cytoplasm] → CMP [cytoplasm] + CTP [mitochondrion] + 2 H+ [mitochondrion]
   Genes: RIM2

2082. ergosterol transport
   ergosterol [extracellular] → ergosterol [cytoplasm]
   Genes: PDR11 or AUS1

2083. ergosterol transport
   ergosterol [cytoplasm] → ergosterol [lipid particle]

2084. ergosterol transport (reversible)
   ergosterol [lipid particle] → ergosterol [cytoplasm]

2085. ergosterol transport
   ergosterol [cytoplasm] → ergosterol [cell envelope]
   Genes: PDR11 or AUS1

2086. ergosterol transport
   ergosterol [cell envelope] → ergosterol [cytoplasm]
   Genes: PDR11 or AUS1

2087. ergosterol transport, cytoplasm-ER membrane
   ergosterol [cytoplasm] → ergosterol [endoplasmic reticulum membrane]

2088. ergosterol transport, cytoplasm-ER membrane (reversible)
   ergosterol [endoplasmic reticulum membrane] → ergosterol [cytoplasm]

2089. ergosterol transport (reversible)
   ergosterol [cytoplasm] → ergosterol [extracellular]
   Genes: PDR11 or AUS1

2090. ergosterol transport (reversible)
   ergosterol [cytoplasm] → ergosterol [endoplasmic reticulum]

2091. ergosterol transport
   ergosterol [endoplasmic reticulum] → ergosterol [cytoplasm]

2092. ergosterol transport, ER-ER membrane
   ergosterol [endoplasmic reticulum] → ergosterol [endoplasmic reticulum membrane]

2093. ergosterol transport, ER-ER membrane (reversible)
   ergosterol [endoplasmic reticulum membrane] → ergosterol [endoplasmic reticulum]

2094. ethanolamine transport
   ethanolamine [extracellular] → ethanolamine [cytoplasm]
   Genes: HNM1

2095. ethanolamine transport (reversible)
   ethanolamine [cytoplasm] → ethanolamine [extracellular]
   Genes: HNM1

2096. folic acid transport
   folate [extracellular] → folate [cytoplasm]

2097. folic acid transport (reversible)
   folate [cytoplasm] → folate [extracellular]

2098. glycero-3-phospho-1-inositol transport
   1-(sn-glycero-3-phospho)-1D-myo-inositol [extracellular] → 1-(sn-glycero-3-phospho)-1D-myo-inositol [cytoplasm]
   Genes: GIT1

2099. glycero-3-phospho-1-inositol transport (reversible)
   1-(sn-glycero-3-phospho)-1D-myo-inositol [cytoplasm] → 1-(sn-glycero-3-phospho)-1D-myo-inositol [extracellular]
   Genes: GIT1

2100. 1-(sn-glycero-3-phospho)-1D-myo-inositol transport, cell envelope-cytoplasm (reversible)
   1-(sn-glycero-3-phospho)-1D-myo-inositol [cytoplasm] → 1-(sn-glycero-3-phospho)-1D-myo-inositol [cell envelope]
   Genes: GIT1

2101. 1-(sn-glycero-3-phospho)-1D-myo-inositol transport, cell envelope-cytoplasm
   1-(sn-glycero-3-phospho)-1D-myo-inositol [cell envelope] → 1-(sn-glycero-3-phospho)-1D-myo-inositol [cytoplasm]
   Genes: GIT1

2102. glycero-3-phosphocholine transport
   sn-glycero-3-phosphocholine [extracellular] → sn-glycero-3-phosphocholine [cytoplasm]
   Genes: GIT1

2103. glycero-3-phosphocholine transport (reversible)
   sn-glycero-3-phosphocholine [cytoplasm] → sn-glycero-3-phosphocholine [extracellular]
   Genes: GIT1

2104. sn-glycero-3-phosphocholine transport, ER membrane-cytoplasm (reversible)
   sn-glycero-3-phosphocholine [cytoplasm] → sn-glycero-3-phosphocholine [endoplasmic reticulum membrane]

2105. sn-glycero-3-phosphocholine transport, ER membrane-cytoplasm
   sn-glycero-3-phosphocholine [endoplasmic reticulum membrane] → sn-glycero-3-phosphocholine [cytoplasm]

2106. sn-glycero-3-phosphocholine transport, cell envelope-cytoplasm (reversible)
   sn-glycero-3-phosphocholine [cytoplasm] → sn-glycero-3-phosphocholine [cell envelope]
   Genes: GIT1

2107. sn-glycero-3-phosphocholine transport, cell envelope-cytoplasm
   sn-glycero-3-phosphocholine [cell envelope] → sn-glycero-3-phosphocholine [cytoplasm]
   Genes: GIT1

2108. guanine transport
   guanine [extracellular] + H+ [extracellular] → guanine [cytoplasm] + H+ [cytoplasm]
   Genes: FCY2 or FCY21 or FCY22 or TPN1

2109. guanine transport
   guanine [cytoplasm] → guanine [mitochondrion]

2110. guanine transport (reversible)
   guanine [mitochondrion] → guanine [cytoplasm]

2111. guanine transport (reversible)
   guanine [cytoplasm] + H+ [cytoplasm] → guanine [extracellular] + H+ [extracellular]
   Genes: FCY2 or FCY21 or FCY22 or TPN1

2112. isopentenyl diphosphate transport
   isopentenyl diphosphate [cytoplasm] → isopentenyl diphosphate [mitochondrion]

2113. isopentenyl diphosphate transport (reversible)
   isopentenyl diphosphate [mitochondrion] → isopentenyl diphosphate [cytoplasm]

2114. L-arganine transport
   H+ [extracellular] + L-arginine [extracellular] → H+ [cytoplasm] + L-arginine [cytoplasm]
   Genes: CAN1 or GAP1 or ALP1

2115. L-arganine transport
   H+ [vacuole] + L-arginine [cytoplasm] → H+ [cytoplasm] + L-arginine [vacuole]
   Genes: YPQ1 or VBA2

2116. Probable vacuolar amino acid transporter YPQ3 (PQ-loop repeat-containing protein 3) (Protein RTC2) (Restriction of telomere capping protein 2)
   L-arginine [vacuole] → L-arginine [cytoplasm]
   Genes: RTC2

2117. arginine transport
   H+ [cytoplasm] + L-arginine [cytoplasm] → H+ [mitochondrion] + L-arginine [mitochondrion]
   Genes: RTC2

2118. L-arganine transport (reversible)
   H+ [cytoplasm] + L-arginine [cytoplasm] → H+ [extracellular] + L-arginine [extracellular]
   Genes: CAN1 or GAP1 or ALP1

2119. Probable vacuolar amino acid transporter YPQ3 (PQ-loop repeat-containing protein 3) (Protein RTC2) (Restriction of telomere capping protein 2) (reversible)
   L-arginine [cytoplasm] → L-arginine [vacuole]
   Genes: RTC2

2120. ATP:L-arginine Nomega-phosphotransferase (reversible), EC 2.7.3.3
   ATP + L-arginine → ADP + H+ + N(omega)-phospho-L-arginine  (cytoplasm)

2121. ATP:L-arginine Nomega-phosphotransferase, EC 2.7.3.3
   ADP + H+ + N(omega)-phospho-L-arginine → ATP + L-arginine  (cytoplasm)

2122. L-arginine phosphate transport in/out via proton symport (reversible)
   H+ [cytoplasm] + N(omega)-phospho-L-arginine [cytoplasm] → H+ [extracellular] + N(omega)-phospho-L-arginine [extracellular]

2123. L-arginine phosphate transport in/out via proton symport
   H+ [extracellular] + N(omega)-phospho-L-arginine [extracellular] → H+ [cytoplasm] + N(omega)-phospho-L-arginine [cytoplasm]

2124. L-asparagine transport
   H+ [extracellular] + L-asparagine [extracellular] → H+ [cytoplasm] + L-asparagine [cytoplasm]
   Genes: AGP1 or GNP1 or GAP1 or DIP5

2125. L-asparagine transport
   H+ [vacuole] + L-asparagine [cytoplasm] → H+ [cytoplasm] + L-asparagine [vacuole]
   Genes: AVT1

2126. asparagine transport
   L-asparagine [cytoplasm] → L-asparagine [mitochondrion]
   Genes: GNP1

2127. L-asparagine transport (reversible)
   H+ [cytoplasm] + L-asparagine [cytoplasm] → H+ [extracellular] + L-asparagine [extracellular]
   Genes: AGP1 or GNP1 or GAP1 or DIP5

2128. L-aspartate transport
   H+ [vacuole] + L-aspartate [vacuole] → H+ [cytoplasm] + L-aspartate [cytoplasm]
   Genes: AVT6

2129. L-carnitine transport
   (R)-carnitine [extracellular] → (R)-carnitine [cytoplasm]
   Genes: AGP2

2130. carnitine transport
   (R)-carnitine [cytoplasm] → (R)-carnitine [peroxisome]

2131. carnitine-acetylcarnitine carrier
   (R)-carnitine [cytoplasm] + O-acetylcarnitine [peroxisome] → (R)-carnitine [peroxisome] + O-acetylcarnitine [cytoplasm]

2132. L-carnitine transport (reversible)
   (R)-carnitine [cytoplasm] → (R)-carnitine [extracellular]
   Genes: AGP2

2133. L-glutamate transport
   H+ [vacuole] + L-glutamate [vacuole] → H+ [cytoplasm] + L-glutamate [cytoplasm]
   Genes: AVT6

2134. L-histidine transport, vacuolar
   H+ [vacuole] + L-histidine [cytoplasm] → H+ [cytoplasm] + L-histidine [vacuole]
   Genes: YPQ1 or VBA2 or VBA3 or VBA1

2135. Probable vacuolar amino acid transporter YPQ3 (PQ-loop repeat-containing protein 3) (Protein RTC2) (Restriction of telomere capping protein 2)
   L-histidine [vacuole] → L-histidine [cytoplasm]
   Genes: RTC2

2136. L-histidine transport, mitochondrial
   L-histidine [cytoplasm] → L-histidine [mitochondrion]
   Genes: RTC2

2137. L-histidine transport (reversible)
   H+ [cytoplasm] + L-histidine [cytoplasm] → H+ [extracellular] + L-histidine [extracellular]
   Genes: TAT1 or HIP1 or GAP1

2138. L-histidine transport
   H+ [extracellular] + L-histidine [extracellular] → H+ [cytoplasm] + L-histidine [cytoplasm]
   Genes: TAT1 or HIP1 or GAP1

2139. Probable vacuolar amino acid transporter YPQ3 (PQ-loop repeat-containing protein 3) (Protein RTC2) (Restriction of telomere capping protein 2) (reversible)
   L-histidine [cytoplasm] → L-histidine [vacuole]
   Genes: RTC2

2140. L-leucine transport, vacuoluar
   H+ [vacuole] + L-leucine [cytoplasm] → H+ [cytoplasm] + L-leucine [vacuole]
   Genes: AVT1

2141. L-leucine transport
   H+ [extracellular] + L-leucine [extracellular] → H+ [cytoplasm] + L-leucine [cytoplasm]
   Genes: BAP2 or TAT1 or AGP1 or BAP3 or GNP1 or GAP1

2142. L-leucine transport (reversible)
   H+ [cytoplasm] + L-leucine [cytoplasm] → H+ [extracellular] + L-leucine [extracellular]
   Genes: BAP2 or TAT1 or AGP1 or BAP3 or GNP1 or GAP1

2143. L-lysine transport
   H+ [vacuole] + L-lysine [cytoplasm] → H+ [cytoplasm] + L-lysine [vacuole]
   Genes: YPQ1 or VBA2 or VBA3 or VBA1

2144. Probable vacuolar amino acid transporter YPQ3 (PQ-loop repeat-containing protein 3) (Protein RTC2) (Restriction of telomere capping protein 2)
   L-lysine [vacuole] → L-lysine [cytoplasm]
   Genes: RTC2

2145. lysine transport
   L-lysine [cytoplasm] → L-lysine [mitochondrion]
   Genes: RTC2

2146. L-lysine transport (reversible)
   H+ [cytoplasm] + L-lysine [cytoplasm] → H+ [extracellular] + L-lysine [extracellular]
   Genes: GAP1 or LYP1

2147. L-lysine transport
   H+ [extracellular] + L-lysine [extracellular] → H+ [cytoplasm] + L-lysine [cytoplasm]
   Genes: GAP1 or LYP1

2148. Probable vacuolar amino acid transporter YPQ3 (PQ-loop repeat-containing protein 3) (Protein RTC2) (Restriction of telomere capping protein 2) (reversible)
   L-lysine [cytoplasm] → L-lysine [vacuole]
   Genes: RTC2

2149. L-phenylalanine transport
   H+ [extracellular] + L-phenylalanine [extracellular] → H+ [cytoplasm] + L-phenylalanine [cytoplasm]
   Genes: BAP2 or AGP1 or BAP3 or GAP1 or TAT2

2150. phenylalanine transport
   L-phenylalanine [cytoplasm] → L-phenylalanine [mitochondrion]

2151. L-phenylalanine transport (reversible)
   H+ [cytoplasm] + L-phenylalanine [cytoplasm] → H+ [extracellular] + L-phenylalanine [extracellular]
   Genes: BAP2 or AGP1 or BAP3 or GAP1 or TAT2

2152. L-proline transport
   H+ [extracellular] + L-proline [extracellular] → H+ [cytoplasm] + L-proline [cytoplasm]
   Genes: GAP1 or PUT4

2153. L-proline transport
   L-proline [cytoplasm] → L-proline [mitochondrion]

2154. L-proline:tRNA(Pro) ligase (AMP-forming), EC 6.1.1.15
   ATP + L-proline + tRNA(Pro) → AMP + diphosphate + Pro-tRNA(Pro)  (mitochondrion)
   Genes: AIM10

2155. L-proline transport (reversible)
   L-proline [mitochondrion] → L-proline [cytoplasm]

2156. L-proline transport (reversible)
   H+ [cytoplasm] + L-proline [cytoplasm] → H+ [extracellular] + L-proline [extracellular]
   Genes: GAP1 or PUT4

2157. L-serine transport
   H+ [extracellular] + L-serine [extracellular] → H+ [cytoplasm] + L-serine [cytoplasm]
   Genes: AGP1 or GNP1 or AGP3 or GAP1 or DIP5 or TMS1

2158. L-serine transport
   L-serine [cytoplasm] → L-serine [endoplasmic reticulum]
   Genes: GAP1

2159. L-serine transport (reversible)
   L-serine [endoplasmic reticulum] → L-serine [cytoplasm]
   Genes: GAP1

2160. serine transport
   L-serine [cytoplasm] → L-serine [mitochondrion]
   Genes: GNP1

2161. serine transport (reversible)
   L-serine [mitochondrion] → L-serine [cytoplasm]
   Genes: GNP1

2162. L-serine transport, cytoplasm-ER membrane
   L-serine [cytoplasm] → L-serine [endoplasmic reticulum membrane]
   Genes: GAP1

2163. PS synthase (1-18:1, 2-18:1), ER membrane, EC 2.7.8.8
   CDP-diacylglycerol (1-18:1, 2-18:1) + L-serine → H+ + CMP + phosphatidyl-L-serine (1-18:1, 2-18:1)  (endoplasmic reticulum membrane)

2164. L-serine transport, cytoplasm-ER membrane (reversible)
   L-serine [endoplasmic reticulum membrane] → L-serine [cytoplasm]
   Genes: GAP1

2165. L-serine transport (reversible)
   H+ [cytoplasm] + L-serine [cytoplasm] → H+ [extracellular] + L-serine [extracellular]
   Genes: AGP1 or GNP1 or AGP3 or GAP1 or DIP5 or TMS1

2166. L-threonine transport
   H+ [extracellular] + L-threonine [extracellular] → H+ [cytoplasm] + L-threonine [cytoplasm]
   Genes: TAT1 or AGP1 or BAP3 or GNP1 or GAP1

2167. threonine transport
   L-threonine [cytoplasm] → L-threonine [mitochondrion]
   Genes: GNP1

2168. L-threonine transport, vacuoluar
   L-threonine [cytoplasm] → L-threonine [vacuole]

2169. L-threonine transport, vacuoluar (reversible)
   L-threonine [vacuole] → L-threonine [cytoplasm]

2170. L-threonine transport (reversible)
   H+ [cytoplasm] + L-threonine [cytoplasm] → H+ [extracellular] + L-threonine [extracellular]
   Genes: TAT1 or AGP1 or BAP3 or GNP1 or GAP1

2171. L-tryptophan transport
   H+ [extracellular] + L-tryptophan [extracellular] → H+ [cytoplasm] + L-tryptophan [cytoplasm]
   Genes: BAP2 or TAT1 or BAP3 or GAP1 or TAT2

2172. tryptophan transport
   L-tryptophan [cytoplasm] → L-tryptophan [mitochondrion]

2173. L-tryptophan transport (reversible)
   H+ [cytoplasm] + L-tryptophan [cytoplasm] → H+ [extracellular] + L-tryptophan [extracellular]
   Genes: BAP2 or TAT1 or BAP3 or GAP1 or TAT2

2174. L-tyrosine transport
   H+ [vacuole] + L-tyrosine [cytoplasm] → H+ [cytoplasm] + L-tyrosine [vacuole]
   Genes: VBA2 or AVT1

2175. L-tyrosine transport
   H+ [extracellular] + L-tyrosine [extracellular] → H+ [cytoplasm] + L-tyrosine [cytoplasm]
   Genes: BAP2 or TAT1 or AGP1 or BAP3 or GAP1 or TAT2

2176. tyrosine transport
   L-tyrosine [cytoplasm] → L-tyrosine [mitochondrion]

2177. tyrosine transport
   L-tyrosine [cytoplasm] → L-tyrosine [peroxisome]

2178. tyrosine transport (reversible)
   L-tyrosine [peroxisome] → L-tyrosine [cytoplasm]

2179. L-tyrosine transport (reversible)
   H+ [cytoplasm] + L-tyrosine [cytoplasm] → H+ [extracellular] + L-tyrosine [extracellular]
   Genes: BAP2 or TAT1 or AGP1 or BAP3 or GAP1 or TAT2

2180. L-valine transport
   H+ [extracellular] + L-valine [extracellular] → H+ [cytoplasm] + L-valine [cytoplasm]
   Genes: BAP2 or TAT1 or AGP1 or BAP3 or GAP1

2181. valine transport
   L-valine [cytoplasm] → L-valine [mitochondrion]

2182. valine transport (reversible)
   L-valine [mitochondrion] → L-valine [cytoplasm]

2183. L-valine transport (reversible)
   H+ [cytoplasm] + L-valine [cytoplasm] → H+ [extracellular] + L-valine [extracellular]
   Genes: BAP2 or TAT1 or AGP1 or BAP3 or GAP1

2184. nicotinate transport
   nicotinate [extracellular] → nicotinate [cytoplasm]
   Genes: TNA1

2185. nicotinate transport
   H+ [cytoplasm] + nicotinate [cytoplasm] → H+ [mitochondrion] + nicotinate [mitochondrion]

2186. nicotinate transport (reversible)
   H+ [mitochondrion] + nicotinate [mitochondrion] → H+ [cytoplasm] + nicotinate [cytoplasm]

2187. nicotinate transport (reversible)
   nicotinate [cytoplasm] → nicotinate [extracellular]
   Genes: TNA1

2188. octadecanoate (n-C18:0) transport
   stearate [cytoplasm] → stearate [peroxisome]
   Genes: PXA2 and PXA1

2189. octadecanoate (n-C18:0) transport (reversible)
   stearate [peroxisome] → stearate [cytoplasm]
   Genes: PXA2 and PXA1

2190. stearate [cytoplasm] SLIME rxn
   stearate → 0.283475 fatty acid backbone + 0.284483 C18:0 chain  (cytoplasm)

2191. stearate transport, cytoplasm-ER membrane
   stearate [cytoplasm] → stearate [endoplasmic reticulum membrane]

2192. stearate transport, cytoplasm-ER membrane (reversible)
   stearate [endoplasmic reticulum membrane] → stearate [cytoplasm]

2193. octadecanoate (n-C18:0) transport, cytoplasm-lipid particle
   stearate [cytoplasm] → stearate [lipid particle]

2194. octadecanoate (n-C18:0) transport, cytoplasm-lipid particle (reversible)
   stearate [lipid particle] → stearate [cytoplasm]

2195. octadecanoate (n-C18:0) transport (reversible)
   stearate [cytoplasm] → stearate [extracellular]

2196. octadecanoate (n-C18:0) transport
   stearate [extracellular] → stearate [cytoplasm]

2197. stearate transport, cell envelope-cytoplasm (reversible)
   stearate [cytoplasm] → stearate [cell envelope]

2198. stearate transport, cell envelope-cytoplasm
   stearate [cell envelope] → stearate [cytoplasm]

2199. stearate transport, mitochondrial membrane-cytoplasm (reversible)
   stearate [cytoplasm] → stearate [mitochondrial membrane]

2200. stearate transport, mitochondrial membrane-cytoplasm
   stearate [mitochondrial membrane] → stearate [cytoplasm]

2201. pantothenate transport
   (R)-pantothenate [extracellular] + H+ [extracellular] → (R)-pantothenate [cytoplasm] + H+ [cytoplasm]
   Genes: FEN2

2202. pantothenate transport (reversible)
   (R)-pantothenate [cytoplasm] + H+ [cytoplasm] → (R)-pantothenate [extracellular] + H+ [extracellular]
   Genes: FEN2

2203. potassium transport
   H+ [extracellular] + potassium [extracellular] → H+ [cytoplasm] + potassium [cytoplasm]
   Genes: NHX1 or TRK1

2204. potassium transport (reversible)
   H+ [cytoplasm] + potassium [cytoplasm] → H+ [extracellular] + potassium [extracellular]
   Genes: NHX1 or TRK1

2205. Vacuolar cation-chloride cotransporter 1 (Vacuolar homolog of CCC family protein 1) (reversible), EC 3.6.3.7
   potassium [cytoplasm] + sodium [cytoplasm] + chloride [cytoplasm] → sodium [vacuole] + potassium [vacuole] + chloride [vacuole]
   Genes: VHC1

2206. Vacuolar cation-chloride cotransporter 1 (Vacuolar homolog of CCC family protein 1), EC 3.6.3.7
   sodium [vacuole] + potassium [vacuole] + chloride [vacuole] → potassium [cytoplasm] + sodium [cytoplasm] + chloride [cytoplasm]
   Genes: VHC1

2207. Anion/proton exchange transporter GEF1 (CLC protein GEF1) (ClC-A) (ClC-Y1) (Voltage-gated chloride channel) [Cleaved into: GEF1 N-terminal; GEF1 C-terminal] (reversible)
   chloride [cytoplasm] → chloride [Golgi]
   Genes: GEF1

2208. Anion/proton exchange transporter GEF1 (CLC protein GEF1) (ClC-A) (ClC-Y1) (Voltage-gated chloride channel) [Cleaved into: GEF1 N-terminal; GEF1 C-terminal]
   chloride [Golgi] → chloride [cytoplasm]
   Genes: GEF1

2209. chloride transport (reversible)
   chloride [cytoplasm] → chloride [extracellular]
   Genes: BOR1

2210. chloride transport
   chloride [extracellular] → chloride [cytoplasm]
   Genes: BOR1